DTDP-L-rhamnose biosynthesis in Modicisalibacter muralis

Class: Carbohydrate biosynthesis. Proteins placed by automatic annotation (unreviewed entries).

Member: dTDP-4-dehydrorhamnose reductase (EC 1.1.1.133). Genes: SAMN05661010_03426 (A0A1G9QP38)
  dTDP-beta-L-rhamnose + NADP(+) = dTDP-4-dehydro-beta-L-rhamnose + NADPH + H(+) [RHEA:21796]
